KEGG_SEC-INDEPENDENT_PROTEIN_TRANSLOCASE_PROTEIN_TATC
Populus trichocarpa, PlantGSEA

sec-independent protein translocase protein TatC

Genes (1):
Potri.010G117200
